Inositol phosphate metabolism - Mycobacterium marinum M
KEGG pathway mmi00562
Organism: Mycobacterium marinum M (Prokaryotes > Bacteria > Actinomycetota > Mycobacterium)
Derived from the reference map by orthology, which does not show that the pathway is active here.
Class: Metabolism > Carbohydrate metabolism

## Reactions
  1D-myo-Inositol 3-phosphate => myo-Inositol. 1D-myo-Inositol 3-phosphate + H2O <=> myo-Inositol + Orthophosphate (R01187, EC 3.1.3.25). Catalysed by myo-inositol-1(or 4)-monophosphatase: suhB (MMAR_2013), impA (MMAR_2400).
  1-Phosphatidyl-D-myo-inositol => Inositol 1-phosphate. 1-Phosphatidyl-D-myo-inositol + H2O <=> Inositol 1-phosphate + 1,2-Diacyl-sn-glycerol (R03332, EC 3.1.4.3). Catalysed by phospholipase C: plcB_3 (MMAR_0284), plcB_2 (MMAR_1485), plcB (MMAR_3566), plcB_5 (MMAR_3656), plcB_4 (MMAR_3657), plcB_1 (MMAR_3823), plcB_6 (MMAR_4722).
  Inositol 1-phosphate => myo-Inositol. Inositol 1-phosphate + H2O <=> myo-Inositol + Orthophosphate (R01185, EC 3.1.3.25). Catalysed by myo-inositol-1(or 4)-monophosphatase: suhB, impA.
  3-Oxopropanoate => Acetyl-CoA. 3-Oxopropanoate + CoA + NAD+ <=> Acetyl-CoA + CO2 + NADH + H+ (R00705, EC 1.2.1.18, 1.2.1.27). Catalysed by malonate-semialdehyde dehydrogenase (acetylating) / methylmalonate-semialdehyde dehydrogenase: mmsA (MMAR_1079).
  3-Oxopropanoate => Acetyl-CoA. 3-Oxopropanoate + CoA + NADP+ <=> Acetyl-CoA + CO2 + NADPH + H+ (R00706, EC 1.2.1.18). Catalysed by malonate-semialdehyde dehydrogenase (acetylating) / methylmalonate-semialdehyde dehydrogenase: mmsA.
  Glycerone phosphate => D-Glyceraldehyde 3-phosphate. D-Glyceraldehyde 3-phosphate <=> Glycerone phosphate (R01015, EC 5.3.1.1). Catalysed by triosephosphate isomerase (TIM): tpi (MMAR_2241).
  1D-myo-Inositol 3-phosphate => 1-Phosphatidyl-1D-myo-inositol 3-phosphate. 1D-myo-Inositol 3-phosphate + CDP-diacylglycerol <=> 1-Phosphatidyl-1D-myo-inositol 3-phosphate + CMP (R13328, EC 2.7.8.-). Catalysed by phosphatidylinositol phosphate synthase: pgsA1 (MMAR_2090).
  myo-Inositol 4-phosphate => myo-Inositol. myo-Inositol 4-phosphate + H2O <=> myo-Inositol + Orthophosphate (R01186, EC 3.1.3.25). Catalysed by myo-inositol-1(or 4)-monophosphatase: suhB, impA.
  D-Glucose 6-phosphate <=> 1D-myo-Inositol 3-phosphate (R07324, EC 5.5.1.4). Catalysed by myo-inositol-1-phosphate synthase: ino1 (MMAR_0065), MMAR_2508.

## Other genes on the map
  MMAR_1216: acid phosphatase [K21302; EC 3.1.3.64]
